Fatty acid synthesis in Atopobium minutum 10063974
Subsystem of AGORA2 Atopobium minutum 10063974, a genome-scale metabolic model of Atopobium minutum 10063974, version 2.01. It holds 77 reactions and 3 genes.

reaction | equation | compartment | EC | gene rule | PMID
3-oxoacyl-[acyl-carrier-protein] reductase (n-C10:0) | 3-Oxodecanoyl-[acyl-carrier protein] + H+ + NADPH ⇌ (R)-3-Hydroxydecanoyl-[acyl-carrier protein] + NADP+ | cytosol | 1.1.1.100 | g.32451.CDS.1152 or g.32451.CDS.889 | -
10-methyl-3-oxo-undecanoyl-ACPNADP+ oxidoreductase | 10-methyl-3-oxo-undecanoyl-ACP + H+ + NADPH ⇌ 10-methyl-3-hydroxy-undecanoyl-ACP + NADP+ | cytosol | 1.1.1.100 | g.32451.CDS.1152 or g.32451.CDS.889 | -
3-oxoacyl-[acyl-carrier-protein] reductase (n-C12:0) | 3-Oxododecanoyl-[acyl-carrier protein] + H+ + NADPH ⇌ (R)-3-Hydroxydodecanoyl-[acyl-carrier protein] + NADP+ | cytosol | 1.1.1.100 | g.32451.CDS.1152 or g.32451.CDS.889 | -
12-methyl-3-oxo-tridecanoyl-ACPNADP+ oxidoreductase | 12-methyl-3-oxo-tridecanoyl-ACP + H+ + NADPH ⇌ 12-methyl-3-hydroxy-tridecanoyl-ACP + NADP+ | cytosol | 1.1.1.100 | g.32451.CDS.889 or g.32451.CDS.1152 | -
3-oxoacyl-[acyl-carrier-protein] reductase (n-C14:0) | 3-Oxotetradecanoyl-[acyl-carrier protein] + H+ + NADPH ⇌ (R)-3-Hydroxytetradecanoyl-[acyl-carrier protein] + NADP+ | cytosol | 1.1.1.100 | g.32451.CDS.1152 or g.32451.CDS.889 | -
14-methyl-3-oxo-pentadecanoyl-ACPNADP+ oxidoreductase | 14-methyl-3-oxo-pentadecanoyl-ACP + H+ + NADPH ⇌ 14-methyl-3-hydroxy-pentadecanoyl-ACP + NADP+ | cytosol | 1.1.1.100 | g.32451.CDS.1152 or g.32451.CDS.889 | -
3-oxoacyl-[acyl-carrier-protein] reductase (n-C16:0) | 3-Oxohexadecanoyl-[acyl-carrier protein] + H+ + NADPH ⇌ R-3-hydroxypalmitoyl-[acyl-carrier protein] + NADP+ | cytosol | 1.1.1.100 | g.32451.CDS.889 or g.32451.CDS.1152 | -
3-oxoacyl-[acyl-carrier-protein] reductase (n-C18:0) | 3-Oxooctadecanoyl-[acyl-carrier protein] + H+ + NADPH ⇌ (R)-3-Hydroxyoctadecanoyl-[acyl-carrier protein] + NADP+ | cytosol | 1.1.1.100 | g.32451.CDS.1152 or g.32451.CDS.889 | -
3-oxoacyl-[acyl-carrier-protein] reductase (n-C4:0) | Acetoacetyl-ACP + H+ + NADPH ⇌ (3R)-3-Hydroxyacyl-[acyl-carrier protein] + NADP+ | cytosol | 1.1.1.100 | g.32451.CDS.889 or g.32451.CDS.1152 | -
4-methyl-3-oxo-pentanoyl-ACPNADP+ oxidoreductase | 4-methyl-3-oxo-pentanoyl-ACP + H+ + NADPH ⇌ 4-methyl-3-hydroxy-pentanoyl-ACP + NADP+ | cytosol | 1.1.1.100 | g.32451.CDS.889 or g.32451.CDS.1152 | -
3-oxoacyl-[acyl-carrier-protein] reductase (n-C6:0) | 3-Oxohexanoyl-[acyl-carrier protein] + H+ + NADPH ⇌ (R)-3-Hydroxyhexanoyl-[acyl-carrier protein] + NADP+ | cytosol | 1.1.1.100 | g.32451.CDS.1152 or g.32451.CDS.889 | -
6-methyl-3-oxo-heptanoyl-ACPNADP+ oxidoreductase | 6-methyl-3-oxo-heptanoyl-ACP + H+ + NADPH ⇌ 6-methyl-3-hydroxy-heptanoyl-ACP + NADP+ | cytosol | 1.1.1.100 | g.32451.CDS.1152 or g.32451.CDS.889 | -
3-oxoacyl-[acyl-carrier-protein] reductase (n-C8:0) | 3-Oxooctanoyl-[acyl-carrier protein] + H+ + NADPH ⇌ (R)-3-Hydroxyoctanoyl-[acyl-carrier protein] + NADP+ | cytosol | 1.1.1.100 | g.32451.CDS.889 or g.32451.CDS.1152 | -
8-methyl-3-oxo-nonanoyl-ACPNADP+ oxidoreductase | 8-methyl-3-oxo-nonanoyl-ACP + H+ + NADPH ⇌ 8-methyl-3-hydroxy-nonanoyl-ACP + NADP+ | cytosol | 1.1.1.100 | g.32451.CDS.1152 or g.32451.CDS.889 | -
3-oxoacyl-[acyl-carrier-protein] synthase (n-C12:1) | cis-dec-3-enoyl-[acyl-carrier protein] (n-C10:1) + H+ + Malonyl-[acyl-carrier protein] → 3-oxo-cis-dodec-5-enoyl-[acyl-carrier protein] + acyl carrier protein + CO2 | cytosol | 2.3.1.41 | - | -
acyl-[acyl-carrier-protein] synthetase  (n-C18:0) | acyl carrier protein + ATP + octadecanoate (n-C18:0) → AMP + Octadecanoyl-ACP (n-C18:0ACP) + Diphosphate | cytosol | 6.2.1.20 | - | -
3-oxoacyl-[acyl-carrier-protein] synthase (n-C16:1) | H+ + Malonyl-[acyl-carrier protein] + cis-tetradec-7-enoyl-[acyl-carrier protein] (n-C14:1) → 3-oxo-cis-palm-9-eoyl-[acyl-carrier protein] + acyl carrier protein + CO2 | cytosol | 2.3.1.41 | - | -
3-oxoacyl-[acyl-carrier-protein] synthase (n-C18:1) | H+ + cis-hexadec-9-enoyl-[acyl-carrier protein] (n-C16:1) + Malonyl-[acyl-carrier protein] → 3-oxo-cis-vacc-11-enoyl-[acyl-carrier protein] + acyl carrier protein + CO2 | cytosol | 2.3.1.41 | - | -
3-methylbutanoyl-ACPmalonyl-[acyl-carrier-protein] C-acyltransferase (decarboxylating) | 3-methylbutanoyl-ACP,isovaleryl-ACP + H+ + Malonyl-[acyl-carrier protein] → 5-methyl-3-oxo-hexanoyl-ACP + acyl carrier protein + CO2 | cytosol | 2.3.1.41 | - | -
5-methyl-3-oxo-hexanoyl-ACPNADP+ oxidoreductase | 5-methyl-3-oxo-hexanoyl-ACP + H+ + NADPH ⇌ 5-methyl-3-hydroxy-hexanoyl-ACP + NADP+ | cytosol | 1.1.1.100 | g.32451.CDS.1152 or g.32451.CDS.889 | -
5-methyl-3-hydroxy-hexanoyl-ACP hydro-lyase | 5-methyl-3-hydroxy-hexanoyl-ACP → 5-methyl-trans-hex-2-enoyl-ACP + H2O | cytosol | 4.2.1.59 | - | -
5-methyl-trans-hex-2-enoyl-ACPNAD+ oxidoreductase (A-specific) | 5-methyl-trans-hex-2-enoyl-ACP + H+ + NADH → 5-methyl-hexanoyl-ACP + NAD+ | cytosol | 1.3.1.9 | - | -
5-methyl-hexanoyl-ACPmalonyl-[acyl-carrier-protein] C-acyltransferase (decarboxylating) | 5-methyl-hexanoyl-ACP + H+ + Malonyl-[acyl-carrier protein] → 7-methyl-3-oxo-octanoyl-ACP + acyl carrier protein + CO2 | cytosol | 2.3.1.41 | - | -
7-methyl-3-oxo-octanoyl-ACPNADP+ oxidoreductase | 7-methyl-3-oxo-octanoyl-ACP + H+ + NADPH ⇌ 7-methyl-3-hydroxy-octanoyl-ACP + NADP+ | cytosol | 1.1.1.100 | g.32451.CDS.889 or g.32451.CDS.1152 | -
7-methyl-3-hydroxy-octanoyl-ACP hydro-lyase | 7-methyl-3-hydroxy-octanoyl-ACP → 7-methyl-trans-oct-2-enoyl-ACP + H2O | cytosol | 4.2.1.59 | - | -
7mtoct2eACP[c][e]:nad[c]P+ oxidoreductase (A-specific) | 7-methyl-trans-oct-2-enoyl-ACP + H+ + NADPH → 7-methyl-octanoyl-ACP + NADP+ | cytosol | 1.3.1.10 | - | -
7-methyl-octanoyl-ACPmalonyl-[acyl-carrier-protein] C-acyltransferase (decarboxylating) | 7-methyl-octanoyl-ACP + H+ + Malonyl-[acyl-carrier protein] → 9-methyl-3-oxo-decanoyl-ACP + acyl carrier protein + CO2 | cytosol | 2.3.1.41 | - | -
9-methyl-3-oxo-decanoyl-ACPNADP+ oxidoreductase | 9-methyl-3-oxo-decanoyl-ACP + H+ + NADPH ⇌ 9-methyl-3-hydroxy-decanoyl-ACP + NADP+ | cytosol | 1.1.1.100 | g.32451.CDS.889 or g.32451.CDS.1152 | -
9-methyl-3-hydroxy-decanoyl-ACP hydro-lyase | 9-methyl-3-hydroxy-decanoyl-ACP → 9-methyl-trans-dec-2-enoyl-ACP + H2O | cytosol | 4.2.1.59 | - | -
9-methyl-trans-dec-2-enoyl-ACPNAD+ oxidoreductase (A-specific) | 9-methyl-trans-dec-2-enoyl-ACP + H+ + NADH → 9-methyl-decanoyl-ACP + NAD+ | cytosol | 1.3.1.9 | - | -
9-methyl-decanoyl-ACPmalonyl-[acyl-carrier-protein] C-acyltransferase (decarboxylating) | 9-methyl-decanoyl-ACP + H+ + Malonyl-[acyl-carrier protein] → 11-methyl-3-oxo-dodecanoyl-ACP + acyl carrier protein + CO2 | cytosol | 2.3.1.41 | - | -
11-methyl-3-oxo-dodecanoyl-ACPNADP+ oxidoreductase | 11-methyl-3-oxo-dodecanoyl-ACP + H+ + NADPH ⇌ 11-methyl-3-hydroxy-dodecanoyl-ACP + NADP+ | cytosol | 1.1.1.100 | g.32451.CDS.1152 or g.32451.CDS.889 | -
11-methyl-3-hydroxy-dodecanoyl-ACP hydro-lyase | 11-methyl-3-hydroxy-dodecanoyl-ACP → 11-methyl-trans-dodec-2-enoyl-ACP + H2O | cytosol | 4.2.1.59 | - | -
11-methyl-trans-dodec-2-enoyl-ACPNAD+ oxidoreductase (A-specific) | 11-methyl-trans-dodec-2-enoyl-ACP + H+ + NADH → 11-methyl-dodecanoyl-ACP + NAD+ | cytosol | 1.3.1.9 | - | -
11-methyl-dodecanoyl-ACPmalonyl-[acyl-carrier-protein] C-acyltransferase (decarboxylating) | 11-methyl-dodecanoyl-ACP + H+ + Malonyl-[acyl-carrier protein] → 13-methyl-3-oxo-tetra-decanoyl-ACP + acyl carrier protein + CO2 | cytosol | 2.3.1.41 | - | -
13-methyl-3-oxo-tetra-decanoyl-ACPNADP+ oxidoreductase | 13-methyl-3-oxo-tetra-decanoyl-ACP + H+ + NADPH ⇌ 13-methyl-3-hydroxy-tetra-decanoyl-ACP + NADP+ | cytosol | 1.1.1.100 | g.32451.CDS.889 or g.32451.CDS.1152 | -
13-methyl-3-hydroxy-tetra-decanoyl-ACP hydro-lyase | 13-methyl-3-hydroxy-tetra-decanoyl-ACP → 13-methyl-trans-tetra-dec-2-enoyl-ACP + H2O | cytosol | 4.2.1.59 | - | -
13-methyl-trans-tetra-dec-2-enoyl-ACPNAD+ oxidoreductase (A-specific) | 13-methyl-trans-tetra-dec-2-enoyl-ACP + H+ + NADH → 13-methyl-tetra-decanoyl-ACP + NAD+ | cytosol | 1.3.1.9 | - | -
13-methyl-tetra-decanoyl-ACPmalonyl-[acyl-carrier-protein] C-acyltransferase (decarboxylating) | 13-methyl-tetra-decanoyl-ACP + H+ + Malonyl-[acyl-carrier protein] → 15-methyl-3-oxo-hexa-decanoyl-ACP + acyl carrier protein + CO2 | cytosol | 2.3.1.41 | - | -
15-methyl-3-oxo-hexa-decanoyl-ACPNADP+ oxidoreductase | 15-methyl-3-oxo-hexa-decanoyl-ACP + H+ + NADPH ⇌ 15-methyl-3-hydroxy-hexa-decanoyl-ACP + NADP+ | cytosol | 1.1.1.100 | g.32451.CDS.1152 or g.32451.CDS.889 | -
15-methyl-3-hydroxy-hexa-decanoyl-ACP hydro-lyase | 15-methyl-3-hydroxy-hexa-decanoyl-ACP → 15-methyl-trans-hexa-dec-2-enoyl-ACP + H2O | cytosol | 4.2.1.59 | - | -
15-methyl-trans-hexa-dec-2-enoyl-ACPNAD+ oxidoreductase (A-specific) | 15-methyl-trans-hexa-dec-2-enoyl-ACP + H+ + NADH → 15-methyl-hexa-decanoyl-ACP + NAD+ | cytosol | 1.3.1.9 | - | -
4-methyl-3-oxo-hexanoyl-ACPmalonyl-[acyl-carrier-protein] C-acyltransferase (decarboxylating) | 2-methylbutanoyl-ACP,2-methylbutyryl-ACP + H+ + Malonyl-[acyl-carrier protein] → 4-methyl-3-oxo-hexanoyl-ACP + acyl carrier protein + CO2 | cytosol | 2.3.1.41 | - | -
4-methyl-3-oxo-hexanoyl-ACPNADP+ oxidoreductase | 4-methyl-3-oxo-hexanoyl-ACP + H+ + NADPH ⇌ 4-methyl-3-hydroxy-hexanoyl-ACP + NADP+ | cytosol | 1.1.1.100 | g.32451.CDS.889 or g.32451.CDS.1152 | -
4-methyl-3-hydroxy-hexanoyl-ACP hydro-lyase | 4-methyl-3-hydroxy-hexanoyl-ACP → 4-methyl-trans-hex-2-enoyl-ACP + H2O | cytosol | 4.2.1.59 | - | -
4-methyl-trans-hex-2-enoyl-ACPNAD+ oxidoreductase (A-specific) | 4-methyl-trans-hex-2-enoyl-ACP + H+ + NADH → 4-methyl-hexanoyl-ACP + NAD+ | cytosol | 1.3.1.9 | - | -
4-methyl-hexanoyl-ACPmalonyl-[acyl-carrier-protein] C-acyltransferase (decarboxylating) | 4-methyl-hexanoyl-ACP + H+ + Malonyl-[acyl-carrier protein] → 6-methyl-3-oxo-octanoyl-ACP + acyl carrier protein + CO2 | cytosol | 2.3.1.41 | - | -
6-methyl-3-oxo-octanoyl-ACPNADP+ oxidoreductase | 6-methyl-3-oxo-octanoyl-ACP + H+ + NADPH ⇌ 6-methyl-3-hydroxy-octanoyl-ACP + NADP+ | cytosol | 1.1.1.100 | g.32451.CDS.889 or g.32451.CDS.1152 | -
6-methyl-3-hydroxy-octanoyl-ACP hydro-lyase | 6-methyl-3-hydroxy-octanoyl-ACP → 6-methyl-trans-oct-2-enoyl-ACP + H2O | cytosol | 4.2.1.59 | - | -
6-methyl-trans-oct-2-enoyl-ACPNAD+ oxidoreductase (A-specific) | 6-methyl-trans-oct-2-enoyl-ACP + H+ + NADH → 6-methyl-octanoyl-ACP + NAD+ | cytosol | 1.3.1.9 | - | -
6-methyl-octanoyl-ACPmalonyl-[acyl-carrier-protein] C-acyltransferase (decarboxylating) | 6-methyl-octanoyl-ACP + H+ + Malonyl-[acyl-carrier protein] → 8-methyl-3-oxo-decanoyl-ACP + acyl carrier protein + CO2 | cytosol | 2.3.1.41 | - | -
8-methyl-3-oxo-decanoyl-ACPNADP+ oxidoreductase | 8-methyl-3-oxo-decanoyl-ACP + H+ + NADPH ⇌ 8-methyl-3-hydroxy-decanoyl-ACP + NADP+ | cytosol | 1.1.1.100 | g.32451.CDS.889 or g.32451.CDS.1152 | -
8-methyl-3-hydroxy-decanoyl-ACP hydro-lyase | 8-methyl-3-hydroxy-decanoyl-ACP → 8-methyl-trans-dec-2-enoyl-ACP + H2O | cytosol | 4.2.1.59 | - | -
8-methyl-trans-dec-2-enoyl-ACPNAD+ oxidoreductase (A-specific) | 8-methyl-trans-dec-2-enoyl-ACP + H+ + NADH → 8-methyl-decanoyl-ACP + NAD+ | cytosol | 1.3.1.9 | - | -
8-methyl-decanoyl-ACPmalonyl-[acyl-carrier-protein] C-acyltransferase (decarboxylating) | 8-methyl-decanoyl-ACP + H+ + Malonyl-[acyl-carrier protein] → 10-methyl-3-oxo-dodecanoyl-ACP + acyl carrier protein + CO2 | cytosol | 2.3.1.41 | - | -
10-methyl-3-oxo-dodecanoyl-ACPNADP+ oxidoreductase | 10-methyl-3-oxo-dodecanoyl-ACP + H+ + NADPH ⇌ 10-methyl-3-hydroxy-dodecanoyl-ACP + NADP+ | cytosol | 1.1.1.100 | g.32451.CDS.889 or g.32451.CDS.1152 | -
10-methyl-3-hydroxy-dodecanoyl-ACP hydro-lyase | 10-methyl-3-hydroxy-dodecanoyl-ACP → 10-methyl-trans-dodec-2-enoyl-ACP + H2O | cytosol | 4.2.1.59 | - | -
10-methyl-trans-dodec-2-enoyl-ACPNAD+ oxidoreductase (A-specific) | 10-methyl-trans-dodec-2-enoyl-ACP + H+ + NADH → 10-methyl-dodecanoyl-ACP + NAD+ | cytosol | 1.3.1.9 | - | -
10-methyl-dodecanoyl-ACPmalonyl-[acyl-carrier-protein] C-acyltransferase (decarboxylating) | 10-methyl-dodecanoyl-ACP + H+ + Malonyl-[acyl-carrier protein] → 12-methyl-3-oxo-tetra-decanoyl-ACP + acyl carrier protein + CO2 | cytosol | 2.3.1.41 | - | -
12-methyl-3-oxo-tetra-decanoyl-ACPNADP+ oxidoreductase | 12-methyl-3-oxo-tetra-decanoyl-ACP + H+ + NADPH ⇌ 12-methyl-3-hydroxy-tetra-decanoyl-ACP + NADP+ | cytosol | 1.1.1.100 | g.32451.CDS.889 or g.32451.CDS.1152 | -
12-methyl-3-hydroxy-tetra-decanoyl-ACP hydro-lyase | 12-methyl-3-hydroxy-tetra-decanoyl-ACP → 12-methyl-trans-tetra-dec-2-enoyl-ACP + H2O | cytosol | 4.2.1.59 | - | -
12-methyl-trans-tetra-dec-2-enoyl-ACPNAD+ oxidoreductase (A-specific) | 12-methyl-trans-tetra-dec-2-enoyl-ACP + H+ + NADH → 12-methyl-tetra-decanoyl-ACP + NAD+ | cytosol | 1.3.1.9 | - | -
12-methyl-tetra-decanoyl-ACPmalonyl-[acyl-carrier-protein] C-acyltransferase (decarboxylating) | 12-methyl-tetra-decanoyl-ACP + H+ + Malonyl-[acyl-carrier protein] → 14-methyl-3-oxo-hexa-decanoyl-ACP + acyl carrier protein + CO2 | cytosol | 2.3.1.41 | - | -
14-methyl-3-oxo-hexa-decanoyl-ACPNADP+ oxidoreductase | 14-methyl-3-oxo-hexa-decanoyl-ACP + H+ + NADPH ⇌ 14-methyl-3-hydroxy-hexa-decanoyl-ACP + NADP+ | cytosol | 1.1.1.100 | g.32451.CDS.889 or g.32451.CDS.1152 | -
14-methyl-3-hydroxy-hexa-decanoyl-ACP hydro-lyase | 14-methyl-3-hydroxy-hexa-decanoyl-ACP → 14-methyl-trans-hexa-dec-2-enoyl-ACP + H2O | cytosol | 4.2.1.59 | - | -
14-methyl-trans-hexa-dec-2-enoyl-ACPNAD+ oxidoreductase (A-specific) | 14-methyl-trans-hexa-dec-2-enoyl-ACP + H+ + NADH → 14-methyl-hexa-decanoyl-ACP + NAD+ | cytosol | 1.3.1.9 | - | -
enoyl-[acyl-carrier-protein] reductase (NADH) (n-C12:1) | H+ + NADH + trans-3-cis-5-dodecenoyl-[acyl-carrier protein] → cis-dodec-5-enoyl-[acyl-carrier protein] (n-C12:1) + NAD+ | cytosol | 1.3.1.9 | - | -
3-oxoacyl-[acyl-carrier-protein] synthase (n-C14:1) | cis-dodec-5-enoyl-[acyl-carrier protein] (n-C12:1) + H+ + Malonyl-[acyl-carrier protein] → 3-oxo-cis-myristol-7-eoyl-[acyl-carrier protein] + acyl carrier protein + CO2 | cytosol | 2.3.1.41 | - | -
3-hydroxyacyl-CoA dehydrogenase (acetoacetyl-CoA) | Acetoacetyl-CoA + H+ + NADH ⇌ (S)-3-hydroxybutanoyl-CoA(4-) + NAD+ | cytosol | 1.1.1.35 | (g.32451.CDS.1209 and unknown gene) or g.32451.CDS.1209 | -
3-hydroxyacyl-CoA dehydrogenase (3-oxohexanoyl-CoA) | 3-Oxohexanoyl-CoA + H+ + NADH ⇌ (S)-3-Hydroxyhexanoyl-CoA + NAD+ | cytosol | 1.1.1.35 | (g.32451.CDS.1209 and unknown gene) or g.32451.CDS.1209 | -
3-hydroxyacyl-CoA dehydrogenase (3-oxooctanoyl-CoA) | 3-Oxooctanoyl-CoA + H+ + NADH ⇌ (S)-3-Hydroxyoctanoyl-CoA + NAD+ | cytosol | 1.1.1.35 | (g.32451.CDS.1209 and unknown gene) or g.32451.CDS.1209 | -
3-hydroxyacyl-CoA dehydrogenase (3-oxodecanoyl-CoA) | 3-Oxodecanoyl-CoA + H+ + NADH ⇌ (S)-3-Hydroxydecanoyl-CoA + NAD+ | cytosol | 1.1.1.35 | (unknown gene and g.32451.CDS.1209) or g.32451.CDS.1209 | -
3-hydroxyacyl-CoA dehydrogenase (3-oxododecanoyl-CoA) | 3-Oxododecanoyl-CoA + H+ + NADH ⇌ (S)-3-Hydroxydodecanoyl-CoA + NAD+ | cytosol | 1.1.1.35 | (unknown gene and g.32451.CDS.1209) or g.32451.CDS.1209 | -
3-hydroxyacyl-CoA dehydrogenase (3-oxotetradecanoyl-CoA) | 3-Oxotetradecanoyl-CoA + H+ + NADH ⇌ (S)-3-Hydroxytetradecanoyl-CoA + NAD+ | cytosol | 1.1.1.35 | (g.32451.CDS.1209 and unknown gene) or g.32451.CDS.1209 | -
3-hydroxyacyl-CoA dehydrogenase (3-oxohexadecanoyl-CoA) | 3-oxopalmitoyl-CoA(4-) + H+ + NADH ⇌ (S)-3-Hydroxyhexadecanoyl-CoA + NAD+ | cytosol | 1.1.1.35 | (g.32451.CDS.1209 and unknown gene) or g.32451.CDS.1209 | -
3-hydroxyacyl-CoA dehydrogenase (2-Methylacetoacetyl-CoA) | (2S,3S)-3-hydroxy-2-methylbutanoyl-CoA(4-) + NAD+ ⇌ 2-methylacetoacetyl-CoA(4-) + H+ + NADH | cytosol | 1.1.1.35 | (unknown gene and g.32451.CDS.1209) or g.32451.CDS.1209 | -
3-hydroxyadipyl-CoA dehydrogenase (NADH) | (3S)-3-Hydroxyadipyl-CoA + NAD+ → H+ + NADH + 3-Oxoadipyl-CoA | cytosol | 1.1.1.35 | (g.32451.CDS.1209 and unknown gene) or g.32451.CDS.1209 | -

Genes: g.32451.CDS.1152, g.32451.CDS.889, g.32451.CDS.1209